Organism: Anaerotruncus colihominis VE303-02, genome GCF_023008305.1 (Clostridia); 10 of 16 orthologous groups of one pathway present.

- RsmA, 16S rRNA A1518 and A1519 N6-dimethyltransferase RsmA/KsgA/DIM1 (COG0030; EC 2.1.1.182): K5I23_RS04050 (WP_040342138.1, 285 aa)
- RsmB, 16S rRNA C967 or C1407 C5-methylase, RsmB/RsmF family (COG0144; EC 2.1.1.176): K5I23_RS09730 (WP_246959566.1, 452 aa)
- RsmD, 16S rRNA G966 N2-methylase RsmD (COG0742; EC 2.1.1.171): K5I23_RS03850 (WP_006873850.1, 183 aa)
- RsmE, 16S rRNA U1498 N3-methylase RsmE (COG1385; EC 2.1.1.193): K5I23_RS01350 (WP_006874220.1, 241 aa)
- RsmG, 16S rRNA G527 N7-methylase RsmG (COG0357; EC 2.1.1.170): K5I23_RS07020 (WP_195556703.1, 237 aa)
- RmsH, 16S rRNA C1402 N4-methylase RsmH (COG0275; EC 2.1.1.199): K5I23_RS11760 (WP_006876405.1, 311 aa)
- RsmI, 16S rRNA C1402 (ribose-2'-O) methylase RsmI (COG0313; EC 2.1.1.198): K5I23_RS07290 (WP_087302538.1, 284 aa)
- RimM, 16S rRNA maturation factor RimM (COG0806): K5I23_RS03870 (WP_024730961.1, 170 aa)
- RsuA, 16S rRNA U516 or 23S rRNA U2605 pseudouridylate synthase RsuA (COG1187; EC 5.4.99.19): K5I23_RS09655 (WP_040343268.1, 253 aa), K5I23_RS10515 (WP_024729777.1, 242 aa)
- YbeY, 16S rRNA maturation RNase YbeY (COG0319): K5I23_RS12225 (WP_006876296.1, 170 aa)
Not found in this genome: RsmC (COG2813), IMP4 (COG2136), Nop10 (COG2260), Tsr3 (COG2042), GAR1 (COG3277), RlmE (COG0293)

Pathway or system: 16S rRNA modification.
